Tetrahydrofolate interconversion in Phaeomoniella chlamydospora

Class: One-carbon metabolism. Proteins placed by automatic annotation (unreviewed entries).

Member: glycine hydroxymethyltransferase (EC 2.1.2.1). Genes: UCRPC4_g02967 (A0A0G2EK45), UCRPC4_g03010 (A0A0G2H2J6)
  (6R)-5,10-methylene-5,6,7,8-tetrahydrofolate + glycine + H2O = (6S)-5,6,7,8-tetrahydrofolate + L-serine [RHEA:15481]
Member: formate--tetrahydrofolate ligase (EC 6.3.4.3). Genes: UCRPC4_g03525 (A0A0G2EGL1)
  (6S)-5,6,7,8-tetrahydrofolate + formate + ATP = (6R)-10-formyltetrahydrofolate + ADP + phosphate [RHEA:20221]
Other members. Genes: UCRPC4_g03239 (A0A0G2EIE4), UCRPC4_g02571 (A0A0G2H5X4)
